Urate degradation in Thalassiosira pseudonana

Class: Purine metabolism. Proteins placed by automatic annotation (unreviewed entries).

Sub-pathway: (S)-allantoin from urate
Step 3 of 3: 2-oxo-4-hydroxy-4-carboxy-5-ureidoimidazoline decarboxylase (EC 4.1.1.97); hydroxyisourate hydrolase (EC 3.5.2.17). Genes: THAPSDRAFT_39767 (B8BWT1)
  5-hydroxy-2-oxo-4-ureido-2,5-dihydro-1H-imidazole-5-carboxylate + H(+) = (S)-allantoin + CO2 [RHEA:26301]
  5-hydroxyisourate + H2O = 5-hydroxy-2-oxo-4-ureido-2,5-dihydro-1H-imidazole-5-carboxylate + H(+) [RHEA:23736]
